Enterobacter cloacae RHBSTW-00489
=================================

Carbohydrate-active enzymes of this genome, by CAZy family (locus or protein name [GenBank protein]).
Taxonomy ID: 550
Lineage: cellular organisms; Bacteria; Pseudomonadati; Pseudomonadota; Gammaproteobacteria; Enterobacterales; Enterobacteriaceae; Enterobacter; complex; Enterobacter cloacae
Glycoside Hydrolases (GH) in 64 proteins; GlycosylTransferases (GT) in 39 proteins; Carbohydrate Esterases (CE) in 7 proteins; Carbohydrate-Binding Modules (CBM) in 11 proteins

GH1 (7): HV216_00235 [QLO45631.1]; HV216_18700 (BglA) [QLO48907.1]; HV216_17995 [QLO48778.1]; HV216_15075 (fragment) [QLO48244.1]; HV216_06900 (fragment) [QLO49750.1]; HV216_16720 [QLO48547.1]; HV216_15535 (AscB) [QLO49837.1]
GH2 (3): HV216_12230 [QLO47764.1]; HV216_05225 [QLO46522.1]; HV216_19265 (LacZ) [QLO49003.1]
GH3 (3): HV216_15495 (BglX) [QLO48326.1]; HV216_08535 (NagZ) [QLO49758.1]; HV216_09425 [QLO47274.1]
GH4 (3): HV216_00100 [QLO45607.1]; HV216_09235 [QLO47241.1]; HV216_16965 [QLO48594.1]
GH8 (1): HV216_22040 [QLO49493.1]
GH13 (6): HV216_02580 (TreC) [QLO46049.1]; HV216_00870 [QLO45745.1]; HV216_12125 (TreY) [QLO47747.1]; HV216_14410 (AmyA) [QLO49826.1]; HV216_12910 [QLO49804.1]; HV216_11445 [QLO47629.1]
GH19 (1): HV216_04550 [QLO46396.1]
GH20 (1): HV216_02600 [QLO46052.1]
GH23 (7): HV216_03240 (SltY) [QLO46161.1]; HV216_04645 [QLO46414.1]; HV216_17520 [QLO48692.1]; HV216_17105 (MltF) [QLO48622.1]; HV216_18940 (MltC) [QLO49864.1]; HV216_13545 (EmtA) [QLO47992.1]; HV216_10830 [QLO47525.1]
GH23+CBM50+CBM50 (1): HV216_04220 (MltD) [QLO46340.1]
GH24 (6): HV216_01615 [QLO45878.1]; HV216_08900 [QLO47181.1]; HV216_11980 [QLO49799.1]; HV216_10065 [QLO47389.1]; HV216_19770 [QLO49090.1]; HV216_17615 [QLO48709.1]
GH31 (2): HV216_00435 (YicI) [QLO45665.1]; HV216_06925 [QLO46819.1]
GH32 (2): HV216_12285 [QLO47774.1]; HV216_15385 [QLO48305.1]
GH36 (1): HV216_20340 [QLO49189.1]
GH37 (2): HV216_13525 [QLO47988.1]; HV216_21950 (TreF) [QLO49480.1]
GH43+CBM91 (1): HV216_02680 [QLO46066.1]
GH65 (1): HV216_12875 [QLO47876.1]
GH73 (2): HV216_00875 [QLO45746.1]; HV216_08405 (FlgJ) [QLO47093.1]
GH77 (1): HV216_21545 (MalQ) [QLO49411.1]
GH102 (1): HV216_18390 (MltA) [QLO48854.1]
GH103 (1): HV216_17915 (MltB) [QLO48762.1]
GH186 (2): HV216_08190 (MdoG) [QLO47056.1]; HV216_11510 [QLO47641.1]
GHnc (3): HV216_00130 [QLO45613.1]; HV216_23295 [QLO49918.1]; HV216_08490 (YceG) [QLO47110.1]
GT2 (11): HV216_00670 [QLO45709.1]; HV216_00715 [QLO45718.1]; HV216_00640 [QLO45703.1]; HV216_00630 [QLO45701.1]; HV216_12190 [QLO47759.1]; HV216_15210 (WcaE) [QLO48271.1]; HV216_08195 (MdoH) [QLO47057.1]; HV216_15230 (WcaA) [QLO48275.1]; HV216_14425 [QLO48131.1]; HV216_15100 [QLO48249.1]; HV216_19040 (PgaC) [QLO48966.1]
GT4 (5): HV216_00650 [QLO45705.1]; HV216_00645 [QLO45704.1]; HV216_00710 [QLO45717.1]; HV216_15185 (WcaI) [QLO48266.1]; HV216_15155 (WcaL) [QLO48260.1]
GT5 (1): HV216_21585 (GlgA) [QLO49887.1]
GT9 (3): HV216_00685 (RfaF) [QLO45712.1]; HV216_00680 (RfaC) [QLO45711.1]; HV216_00655 (RfaQ) [QLO45706.1]
GT17 (1): HV216_13805 [QLO48040.1]
GT19 (1): HV216_04070 (LpxB) [QLO46317.1]
GT20 (1): HV216_14000 (OtsA) [QLO48076.1]
GT26 (1): HV216_22325 (RffM) [QLO49536.1]
GT28 (1): HV216_03655 (MurG) [QLO46239.1]
GT30 (1): HV216_00635 (WaaA) [QLO45702.1]
GT35 (2): HV216_21580 (GlgP) [QLO49418.1]; HV216_21550 (MalP) [QLO49412.1]
GT51 (4): HV216_03915 (MrcB) [QLO46286.1]; HV216_21450 (MrcA) [QLO49392.1]; HV216_16950 (PbpC) [QLO48591.1]; HV216_20660 (MtgA) [QLO49248.1]
GT56 (1): HV216_22335 [QLO49538.1]
GT119 (2): HV216_03650 (FtsW) [QLO46238.1]; HV216_06085 (MrdB) [QLO46678.1]
GT120 (1): HV216_22330 (WzyE) [QLO49537.1]
GT121 (1): HV216_00665 [QLO45708.1]
GT130 (1): HV216_15095 (WzY) [QLO48248.1]
GTnc (1): HV216_15220 (WcaC) [QLO48273.1]
CE4 (1): HV216_07900 (PuuE) [QLO47004.1]
CE4+GH153 (1): HV216_19035 (PgaB) [QLO48965.1]
CE8 (1): HV216_06595 [QLO46757.1]
CE9 (2): HV216_06235 (NagA) [QLO46699.1]; HV216_20325 (NagA) [QLO49186.1]
CE11 (1): HV216_03685 (LpxC) [QLO46245.1]
CEnc (1): HV216_09240 (ChbG) [QLO47242.1]
CBM34+GH13 (1): HV216_04915 (MalZ) [QLO46462.1]
CBM48+GH13 (3): HV216_21595 (GlgX) [QLO49420.1]; HV216_12120 (GlgX) [QLO47746.1]; HV216_12130 (TreZ) [QLO47748.1]
CBM50 (4): HV216_18630 [QLO48894.1]; HV216_19445 (LysM) [QLO49030.1]; HV216_13885 (MepM) [QLO48056.1]; HV216_18150 (NlpD) [QLO48808.1]
CBMnc+GH13 (1): HV216_21600 (GlgB) [QLO49421.1]